Organism: candidate division MSBL1 archaeon SCGC-AAA261C02. Proteins placed by automatic annotation (unreviewed entries).

Sub-pathway: L-arginine from L-ornithine and carbamoyl phosphate
Step 2 of 3: argininosuccinate synthase (EC 6.3.4.5). Genes: argG (AKJ42_00460, A0A133V227)
  L-citrulline + L-aspartate + ATP = 2-(N(omega)-L-arginino)succinate + AMP + diphosphate + H(+) [RHEA:10932]
Step 3 of 3: argininosuccinate lyase (EC 4.3.2.1). Genes: argH (AKJ42_00455, A0A133V205)
  2-(N(omega)-L-arginino)succinate = fumarate + L-arginine [RHEA:24020]

Sub-pathway: N(2)-acetyl-L-ornithine from L-glutamate
Step 1 of 4: amino-acid N-acetyltransferase (EC 2.3.1.1); glutamate N-acetyltransferase (EC 2.3.1.35). Genes: argJ (AKJ42_02960, A0A133UZF6)
  L-glutamate + acetyl-CoA = N-acetyl-L-glutamate + CoA + H(+) [RHEA:24292]
  N(2)-acetyl-L-ornithine + L-glutamate = N-acetyl-L-glutamate + L-ornithine [RHEA:15349]
Step 2 of 4: acetylglutamate kinase (EC 2.7.2.8). Genes: argB (AKJ42_02955, A0A133UZF7)
  N-acetyl-L-glutamate + ATP = N-acetyl-L-glutamyl 5-phosphate + ADP [RHEA:14629]
Step 3 of 4: N-acetyl-gamma-glutamyl-phosphate reductase (EC 1.2.1.38). Genes: argC (AKJ42_00450, A0A133V215)
  N-acetyl-L-glutamate 5-semialdehyde + phosphate + NADP(+) = N-acetyl-L-glutamyl 5-phosphate + NADPH + H(+) [RHEA:21588]
Step 4 of 4: acetylornithine transaminase (EC 2.6.1.11). Genes: argD (AKJ42_02950, A0A133UZF0)
  N(2)-acetyl-L-ornithine + 2-oxoglutarate = N-acetyl-L-glutamate 5-semialdehyde + L-glutamate [RHEA:18049]

Pathway: L-arginine biosynthesis (amino-acid biosynthesis) in candidate division MSBL1 archaeon SCGC-AAA261C02.
